MapMan bin: RNA processing > organelle machinery > RNA modification > C-to-U RNA editing > PPR-type RNA editing factor activities > RNA editing factor (MEF1)
Species: Ananas comosus
Database: MapMan bin assignment (PLAZA 5.0)
Identifier: 16.11.3.3.4.3
Parent bin: RNA processing > organelle machinery > RNA modification > C-to-U RNA editing > PPR-type RNA editing factor activities

Genes assigned to this bin (1):
- LOC109721130 (putative pentatricopeptide repeat-containing protein At5g52630)
